C5-Branched dibasic acid metabolism - Methylocaldum gracile subsp. desertum
KEGG pathway mgrd00660
Organism: Methylocaldum gracile subsp. desertum (Prokaryotes > Bacteria > other Gammaproteobacteria > Methylocaldum)
Genes are placed on KEGG's reference pathway by orthology. The organism may not use every step.
Only part of this genome's gene assignments is listed here.
Class: Metabolism > Carbohydrate metabolism

## Reactions
* (R)-2-Methylmalate <=> 2-Methylmaleate. (R)-2-Methylmalate <=> 2-Methylmaleate + H2O (R03896, EC 4.2.1.35). Catalysed by 3-isopropylmalate/(R)-2-methylmalate dehydratase small subunit: leuD (ACR2R6_09635).
* 2-Methylmaleate <=> D-erythro-3-Methylmalate. 2-Methylmaleate + H2O <=> D-erythro-3-Methylmalate (R03898, EC 4.2.1.35). Catalysed by 3-isopropylmalate/(R)-2-methylmalate dehydratase small subunit: leuD.
* D-erythro-3-Methylmalate <=> 2-Oxobutanoate. 2-Oxobutanoate + CO2 + NADH + H+ <=> D-erythro-3-Methylmalate + NAD+ (R00994, EC 1.1.1.85). Catalysed by 3-isopropylmalate dehydrogenase: leuB (ACR2R6_09640).
* Pyruvate => (S)-2-Acetolactate. (S)-2-Acetolactate + CO2 <=> 2 Pyruvate (R00226, EC 2.2.1.6). Catalysed by acetolactate synthase I/III small subunit: ilvN (ACR2R6_03840).
* Itaconate <=> Itaconyl-CoA. ATP + Itaconate + CoA <=> ADP + Orthophosphate + Itaconyl-CoA (R02404, EC 6.2.1.5). Catalysed by succinyl-CoA synthetase alpha subunit: sucD (ACR2R6_16575).
